One subsystem of AGORA2 Victivallis vadensis MGYG HGUT 02473, a genome-scale metabolic model of Victivallis vadensis MGYG HGUT 02473, version 2.01: 6 reactions and 5 genes.

1. Oxaloacetate Decarboxylase, EC 1.1.1.38, 1.1.1.40, 4.1.1.-, 4.1.1.3
   H+ + Oxaloacetate => CO2 + Pyruvate  (cytosol)
   Genes: Victivallis_vadensis_MGYG_HGUT_02473__.RAST.CDS.2488
   KEGG R00219; MetaNetX MNXR102097

2. Propanoate:CoA ligase (AMP-forming) irreversible
   ATP + H+ + Propionate => Propinol adenylate + Diphosphate  (cytosol)
   Genes: Victivallis_vadensis_MGYG_HGUT_02473__.RAST.CDS.2754

3. Propinol Adenylate:Coa Ligase (AMP-Forming) Ec:6.2.1.17 Ec:6.2.1.1
   Propinol adenylate + CoA <=> AMP + H+ + Propanoyl-CoA  (cytosol)
   Genes: Victivallis_vadensis_MGYG_HGUT_02473__.RAST.CDS.2754
   MetaNetX MNXR5630

4. ATP:(R)-Glycerate 3-Phosphotransferase Ec:2.7.1.31
   ATP + D-glycerate => 3-Phospho-D-glycerate + ADP + H+  (cytosol)
   Genes: Victivallis_vadensis_MGYG_HGUT_02473__.RAST.CDS.218 or Victivallis_vadensis_MGYG_HGUT_02473__.RAST.CDS.2758
   MetaNetX MNXR2756

5. Isocitrate:NADP+ Oxidoreductase (Decarboxylating) Ec:1.1.1.42
   Isocitrate + NADP+ <=> oxalatosuccinate(3-) + H+ + NADPH  (cytosol)
   Genes: Victivallis_vadensis_MGYG_HGUT_02473__.RAST.CDS.3176
   KEGG R01899; MetaNetX MNXR105340

6. Oxalosuccinate:NADP+ Oxidoreductase (Decarboxylating) Ec:1.1.1.42
   oxalatosuccinate(3-) + H+ => 2-Oxoglutarate + CO2  (cytosol)
   Genes: Victivallis_vadensis_MGYG_HGUT_02473__.RAST.CDS.3176
   KEGG R00268; MetaNetX MNXR105305

Genes: Victivallis_vadensis_MGYG_HGUT_02473__.RAST.CDS.2488, Victivallis_vadensis_MGYG_HGUT_02473__.RAST.CDS.3176, Victivallis_vadensis_MGYG_HGUT_02473__.RAST.CDS.2754, Victivallis_vadensis_MGYG_HGUT_02473__.RAST.CDS.218, Victivallis_vadensis_MGYG_HGUT_02473__.RAST.CDS.2758

Subsystem: Unassigned